Organism: Rattus norvegicus (translated from human by orthology)
Evidence: text mining, prediction, high-throughput screens or automatic expansion of pathway diagrams; not curated as such by hand

Text-mined or predicted regulation:
Transcription factors without a cited paper, each regulates transcription of [this gene product]: A0A8I5ZMQ8, Egr1, Esr1, Fos, Foxa1, Gata2, Gata3, Hnf4a, Tfap2c, Zfp263 [PAZAR, DoRothEA confidence D]; Zbtb7a [ENCODE-proximal]

Target: Mrpl14
Identifier: A0A8I5Y1W9